Reactive oxygen species (ROS) homeostasis

Organism: Oryza punctata
Source: Plant Reactome R-OPU-9607141

Inferred computationally, by protein orthology, from the curated rice pathway; names of forms and residue numbers follow that pathway's proteins.

Part of: Detoxification; Root angle formation: elongation and curvature response
Child pathways:
- Generation of superoxide radicals
- Removal of superoxide radicals

Genes (sub-pathways included) (12): OPUNC01G29820, OPUNC01G29840, OPUNC03G12700, OPUNC03G16770, OPUNC05G10090, OPUNC06G00990, OPUNC06G02600, OPUNC07G23940, OPUNC08G20870, OPUNC08G21670, OPUNC09G10100, OPUNC12G13390
Oryza sativa Japonica Group genes: CPK13, CPK5, RBOHE, RBOHF